Liver X receptor pathway
Organism: Sus scrofa. WikiPathways WP2874.
This pathway was inferred from Homo sapiens pathway WP2874.gpml (WP2874_r137749) with a 92.0% conversion rate.
Classified as: regulatory pathway

The liver X receptor (LXR) is a nuclear receptor involved in the regulation of liver-specific processes, such as cholesterol, fatty acid and glucose homeostasis.


Proteins on this pathway have targeted assays available via the CPTAC Assay Portal.

How the pathway is wired:
- LXR ligand -> NR1H3
- NR1H3 -> NR1H3:Ligand complex
- NR1H3:Ligand complex -> LXRE (NR1H3:Ligand:RXRA complex) (with RXRA [nucleus])

Also drawn, without a connecting line: (CYP7A1, FASN, SCD); (CYP3A4, CYP2B6B (CYP2B6A)); (ABCG8, ABCG5); SREBF1

Members (9): NR1H3, RXRA, ABCG8, ABCG5, CYP2B6A, CYP7A1, SREBF1, FASN, SCD

Compounds: LXR ligand, Ligand

Diagram labels: TATA box; LXR target genes; Multi-drug resistance; Drug and steroid metabolism; Other; Transcription factors
Notes on components:
- NR1H3: nuclear receptor subfamily 1, group H, member 3
- RXRA: retinoid X receptor, alpha
- ABCG8: ATP-binding cassette, sub-family G (WHITE), member 8
- CYP3A4: cytochrome P450, family 3, subfamily A, polypeptide 4
- ABCG5: ATP-binding cassette, sub-family G (WHITE), member 5
- CYP2B6B (CYP2B6A): cytochrome P450, family 2, subfamily B, polypeptide 6
- CYP7A1: cytochrome P450, family 7, subfamily A, polypeptide 1 , is not affected in human
- SREBF1: sterol regulatory element binding transcription factor 1
- FASN: fatty acid synthase
Literature for components:
- NR1H3: PMID 21908933
- RXRA: PMID 15610735, 11803135
- ABCG8: PMID 21908933
- CYP3A4: PMID 15581595
- ABCG5: PMID 21908933
- CYP2B6B (CYP2B6A): PMID 15581595
- CYP7A1: PMID 15581595
- SREBF1: PMID 15581595
- FASN: PMID 15581595
References:
- Pascussi JM et al. (2003) The expression of CYP2B6, CYP2C9 and CYP3A4 genes: a tangle of networks of nuclear and steroid receptors. Biochim Biophys Acta. PMID 12573484
- Bock KW (2011) From differential induction of UDP-glucuronosyltransferases in rat liver to characterization of responsible ligand-activated transcription factors, and their multilevel crosstalk in humans. Biochem Pharmacol. PMID 21420387
- Krogsdam AM et al. (2002) Nuclear receptor corepressor-dependent repression of peroxisome-proliferator-activated receptor delta-mediated transactivation. Biochem J. PMID 11903058
- Rochette-Egly C et al. (2009) Dynamic and combinatorial control of gene expression by nuclear retinoic acid receptors (RARs). Nucl Recept Signal. PMID 19471584
- . PMID 12573484
- Gao H et al. (2008) Genome-wide identification of estrogen receptor alpha-binding sites in mouse liver. Mol Endocrinol. PMID 17901129
- Willson TM et al. (2002) PXR, CAR and drug metabolism. Nat Rev Drug Discov. PMID 12120277
- Maglich JM et al. (2003) Identification of a novel human constitutive androstane receptor (CAR) agonist and its use in the identification of CAR target genes. J Biol Chem. PMID 12611900
- Le Vee M et al. (2010) Involvement of aryl hydrocarbon receptor in basal and 2,3,7,8-tetrachlorodibenzo-p-dioxin-induced expression of target genes in primary human hepatocytes. Toxicol In Vitro. PMID 20619336
- Köhle C et al. (2007) Coordinate regulation of Phase I and II xenobiotic metabolisms by the Ah receptor and Nrf2. Biochem Pharmacol. PMID 17266942
- Han S et al. (2009) Mechanism of vitamin D receptor inhibition of cholesterol 7alpha-hydroxylase gene transcription in human hepatocytes. Drug Metab Dispos. PMID 19106115
- Sugatani J et al. (2001) The phenobarbital response enhancer module in the human bilirubin UDP-glucuronosyltransferase UGT1A1 gene and regulation by the nuclear receptor CAR. Hepatology. PMID 11343253
- Mimura J et al. (2003) Functional role of AhR in the expression of toxic effects by TCDD. Biochim Biophys Acta. PMID 12573486
- Li AC et al. (2004) PPAR- and LXR-dependent pathways controlling lipid metabolism and the development of atherosclerosis. J Lipid Res. PMID 15489539
- Drocourt L et al. (2002) Expression of CYP3A4, CYP2B6, and CYP2C9 is regulated by the vitamin D receptor pathway in primary human hepatocytes. J Biol Chem. PMID 11991950
- Vezina CM et al. (2004) Subchronic exposure to TCDD, PeCDF, PCB126, and PCB153: effect on hepatic gene expression. Environ Health Perspect. PMID 15598615
- Pavek P et al. (2008) Xenobiotic-induced transcriptional regulation of xenobiotic metabolizing enzymes of the cytochrome P450 superfamily in human extrahepatic tissues. Curr Drug Metab. PMID 18288955
- Mandard S et al. (2004) Peroxisome proliferator-activated receptor alpha target genes. Cell Mol Life Sci. PMID 14999402
- Hockley SL et al. (2007) AHR- and DNA-damage-mediated gene expression responses induced by benzo(a)pyrene in human cell lines. Chem Res Toxicol. PMID 17944540
- Weiss C et al. (2008) TCDD deregulates contact inhibition in rat liver oval cells via Ah receptor, JunD and cyclin A. Oncogene. PMID 17952121
- Handschin C et al. (2005) Regulatory network of lipid-sensing nuclear receptors: roles for CAR, PXR, LXR, and FXR. Arch Biochem Biophys. PMID 15581595
- Nilsson S et al. (2011) Estrogen receptors: therapies targeted to receptor subtypes. Clin Pharmacol Ther. PMID 21124311
- Rowlands JC et al. (1997) Aryl hydrocarbon receptor-mediated signal transduction. Crit Rev Toxicol. PMID 9099515
- Gadaleta RM et al. (2010) Bile acids and their nuclear receptor FXR: Relevance for hepatobiliary and gastrointestinal disease. Biochim Biophys Acta. PMID 20399894
- Fijten RR et al. (2013) Pathways for ligand activated nuclear receptors to unravel the genomic responses induced by hepatotoxicants. Curr Drug Metab. PMID 24261707
- Cai Y et al. (2002) The role of hepatocyte RXR alpha in xenobiotic-sensing nuclear receptor-mediated pathways. Eur J Pharm Sci. PMID 11803135
- Hariparsad N et al. (2009) Identification of pregnane-X receptor target genes and coactivator and corepressor binding to promoter elements in human hepatocytes. Nucleic Acids Res. PMID 19129222
- Smoak KA et al. (2004) Mechanisms of glucocorticoid receptor signaling during inflammation. Mech Ageing Dev. PMID 15541765
- Echchgadda I et al. (2004) Dehydroepiandrosterone sulfotransferase is a target for transcriptional induction by the vitamin D receptor. Mol Pharmacol. PMID 14978251
- Rodríguez-Sosa M et al. (2005) Over-production of IFN-gamma and IL-12 in AhR-null mice. FEBS Lett. PMID 16289099
- Xu RX et al. (2004) A structural basis for constitutive activity in the human CAR/RXRalpha heterodimer. Mol Cell. PMID 15610735
- Maglich JM et al. (2004) The nuclear receptor CAR is a regulator of thyroid hormone metabolism during caloric restriction. J Biol Chem. PMID 15004031
- Lindsey S et al. . PMID 21226706
- Wang JC et al. . PMID 15501915
- Timsit YE et al. (2007) CAR and PXR: the xenobiotic-sensing receptors. Steroids. PMID 17284330
- Marchand A et al. (2005) 2,3,7,8-Tetrachlorodibenzo-p-dioxin induces insulin-like growth factor binding protein-1 gene expression and counteracts the negative effect of insulin. Mol Pharmacol. PMID 15496506
- Jeon MS et al. (2000) The murine IL-2 promoter contains distal regulatory elements responsive to the Ah receptor, a member of the evolutionarily conserved bHLH-PAS transcription factor family. J Immunol. PMID 11120824
- Weiss C et al. (2005) TCDD induces c-jun expression via a novel Ah (dioxin) receptor-mediated p38-MAPK-dependent pathway. Oncogene. PMID 15897893
- Echchgadda I et al. (2007) The xenobiotic-sensing nuclear receptors pregnane X receptor, constitutive androstane receptor, and orphan nuclear receptor hepatocyte nuclear factor 4alpha in the regulation of human steroid-/bile acid-sulfotransferase. Mol Endocrinol. PMID 17595319
- Haarmann-Stemmann T et al. (2009) Growth factors, cytokines and their receptors as downstream targets of arylhydrocarbon receptor (AhR) signaling pathways. Biochem Pharmacol. PMID 18848820
- Hashimoto K et al. (2011) Crosstalk of thyroid hormone receptor and liver X receptor in lipid metabolism and beyond [Review]. Endocr J. PMID 21908933
- Tachibana K et al. . PMID 16197558